Glycerophospholipid metabolism in Enterococcus faecalis ERR2221314 (part 2 of 2)
Subsystem of AGORA2 Enterococcus faecalis ERR2221314, a genome-scale metabolic model of Enterococcus faecalis ERR2221314, version 2.01. It holds 151 reactions and 25 genes.

78. isopentadecanoyl-glycerol-3-phosphate O-acyltransferase (G3PATI15), EC 2.3.1.15
   Glycerol 3-phosphate + H+ + fa3coa,Iso-C15:0 CoA Isopentadecanoyl-CoA → 1-isopentadecanoyl-sn-glycerol 3-phosphate (13-methyl-tetradecanoyl, iso-C15) + CoA  (cytosol)
   Genes: ERR2221314.contigs.RAST.CDS.2282 and ERR2221314.contigs.RAST.CDS.944
   MetaNetX MNXR28665

79. isopentadecanoyl-1-acylglycerol-3-phosphate O-acyltransferase (ACOAAGPATI15), EC 2.3.1.51
   1-isopentadecanoyl-sn-glycerol 3-phosphate (13-methyl-tetradecanoyl, iso-C15) + fa3coa,Iso-C15:0 CoA Isopentadecanoyl-CoA → CoA + H+ + 1,2-diisopentadecanoyl-sn-glycerol 3-phosphate (13-methyl-tetradecanoyl, iso-C15)  (cytosol)
   Genes: ERR2221314.contigs.RAST.CDS.1681
   MetaNetX MNXR28674

80. isopentadecanoyl-phosphatidate cytidylyltransferase (DASYNI15), EC 2.7.7.41
   CTP + H+ + 1,2-diisopentadecanoyl-sn-glycerol 3-phosphate (13-methyl-tetradecanoyl, iso-C15) → CDP-1,2-diisopentadecanoylglycerol (13-methyl-tetradecanoyl, iso-C15) + Diphosphate  (cytosol)
   Genes: ERR2221314.contigs.RAST.CDS.1535
   MetaNetX MNXR80504

81. isopentadecanoyl-CDPdiacylglycerolsn-glycerol-3-phosphate 3-phosphatidyltransferase (PGSAI15), EC 2.7.8.5
   CDP-1,2-diisopentadecanoylglycerol (13-methyl-tetradecanoyl, iso-C15) + Glycerol 3-phosphate → CMP + H+ + Phosphatidylglycerophosphate (13-methyltetradecanoyl, iso-C15)  (cytosol)
   Genes: ERR2221314.contigs.RAST.CDS.980
   MetaNetX MNXR28719

82. isohexadecanoyl-glycerol-3-phosphate O-acyltransferase (G3PATI16), EC 2.3.1.15
   Glycerol 3-phosphate + H+ + fa6coa,Iso-C16:0 CoA Isohexadecanoyl-CoA → 1-isohexadecanoyl-sn-glycerol 3-phosphate (14-methyl-pentadecanoyl, iso-C16) + CoA  (cytosol)
   Genes: ERR2221314.contigs.RAST.CDS.944 and ERR2221314.contigs.RAST.CDS.2282
   MetaNetX MNXR28667

83. isohexadecanoyl-1-acylglycerol-3-phosphate O-acyltransferase (ACOAAGPATI16), EC 2.3.1.51
   1-isohexadecanoyl-sn-glycerol 3-phosphate (14-methyl-pentadecanoyl, iso-C16) + fa6coa,Iso-C16:0 CoA Isohexadecanoyl-CoA → CoA + H+ + 1,2-diisohexadecanoyl-sn-glycerol 3-phosphate (14-methyl-pentadecanoyl, iso-C16)  (cytosol)
   Genes: ERR2221314.contigs.RAST.CDS.1681
   MetaNetX MNXR28676

84. isohexadecanoyl-phosphatidate cytidylyltransferase (DASYNI16), EC 2.7.7.41
   CTP + H+ + 1,2-diisohexadecanoyl-sn-glycerol 3-phosphate (14-methyl-pentadecanoyl, iso-C16) → CDP-1,2-diisohexadecanoylglycerol (14-methyl-pentadecanoyl, iso-C16) + Diphosphate  (cytosol)
   Genes: ERR2221314.contigs.RAST.CDS.1535
   MetaNetX MNXR80506

85. isohexadecanoyl-CDPdiacylglycerolsn-glycerol-3-phosphate 3-phosphatidyltransferase (PGSAI16), EC 2.7.8.5
   CDP-1,2-diisohexadecanoylglycerol (14-methyl-pentadecanoyl, iso-C16) + Glycerol 3-phosphate → CMP + H+ + Phosphatidylglycerophosphate (14-methylpentadecanoyl, iso-C16)  (cytosol)
   Genes: ERR2221314.contigs.RAST.CDS.980
   MetaNetX MNXR28721

86. isoheptadecanoyl-glycerol-3-phosphate O-acyltransferase (G3PATI17), EC 2.3.1.15
   Glycerol 3-phosphate + fa11coa, Iso-C17:0 CoA Isoheptadecanoyl-CoA → 1-isoheptadecanoyl-sn-glycerol 3-phosphate (15-methyl-hexadecanoyl, iso-C17) + CoA  (cytosol)
   Genes: ERR2221314.contigs.RAST.CDS.944 and ERR2221314.contigs.RAST.CDS.2282
   MetaNetX MNXR28662

87. isoheptadecanoyl-1-acylglycerol-3-phosphate O-acyltransferase (ACOAAGPATI17), EC 2.3.1.51
   1-isoheptadecanoyl-sn-glycerol 3-phosphate (15-methyl-hexadecanoyl, iso-C17) + fa11coa, Iso-C17:0 CoA Isoheptadecanoyl-CoA → CoA + 1,2-diisoheptadecanoyl-sn-glycerol 3-phosphate (15-methyl-hexadecanoyl, iso-C17)  (cytosol)
   Genes: ERR2221314.contigs.RAST.CDS.1681
   MetaNetX MNXR28672

88. isoheptadecanoyl-phosphatidate cytidylyltransferase (DASYNI17), EC 2.7.7.41
   CTP + H+ + 1,2-diisoheptadecanoyl-sn-glycerol 3-phosphate (15-methyl-hexadecanoyl, iso-C17) → CDP-1,2-diisoheptadecanoylglycerol (15-methyl-hexadecanoyl, iso-C17) + Diphosphate  (cytosol)
   Genes: ERR2221314.contigs.RAST.CDS.1535
   MetaNetX MNXR80501

89. isoheptadecanoyl-CDPdiacylglycerolsn-glycerol-3-phosphate 3-phosphatidyltransferase (PGSAI17), EC 2.7.8.5
   CDP-1,2-diisoheptadecanoylglycerol (15-methyl-hexadecanoyl, iso-C17) + Glycerol 3-phosphate → CMP + H+ + Phosphatidylglycerophosphate (15-methyl-hexadecanoyl, iso-C17)  (cytosol)
   Genes: ERR2221314.contigs.RAST.CDS.980
   MetaNetX MNXR28716

90. isoheptadecanoyl-Phosphatidylglycerophosphate phosphohydrolase (PGPPI17), EC 3.1.3.27
   H2O + Phosphatidylglycerophosphate (15-methyl-hexadecanoyl, iso-C17) → Phosphatidylglycerol (15-methyl-hexadecanoyl, iso-C17) + phosphate  (cytosol)
   MetaNetX MNXR28722

91. isoheptadecanoyl-CDPdiacylglycerol-serine O-phosphatidyltransferase (PSSAI17), EC 2.7.8.8
   CDP-1,2-diisoheptadecanoylglycerol (15-methyl-hexadecanoyl, iso-C17) + L-serine → CMP + H+ + Phosphatidylserine (15-methyl-hexadecanoyl, iso-C17)  (cytosol)
   MetaNetX MNXR28683

92. isoheptadecanoyl-phosphatidylserine decarboxylase (PSDI17), EC 4.1.1.65
   H+ + Phosphatidylserine (15-methyl-hexadecanoyl, iso-C17) → CO2 + Phosphatidylethanolamine (15-methyl-hexadecanoyl, iso-C17)  (cytosol)
   MetaNetX MNXR28689

93. glycerol-3-phosphate cytidylyltransferase (G3PCT), EC 2.7.7.39
   CTP + Glycerol 3-phosphate + H+ → CDPglycerol + Diphosphate  (cytosol)
   Genes: ERR2221314.contigs.RAST.CDS.2212
   MetaNetX MNXR99874

94. Glycerol-3-Phosphate Dehydrogenase (NAD) (G3PD1), EC 1.1.1.94
   Glycerol 3-phosphate + NAD+ ⇌ Dihydroxyacetone phosphate + H+ + NADH  (cytosol)
   Genes: ERR2221314.contigs.RAST.CDS.879
   MetaNetX MNXR2438

95. Alkaline Phosphatase (ALKP), EC 3.1.3.1
   Dihydroxyacetone phosphate + H2O → glycerone + phosphate  (cytosol)
   Genes: ERR2221314.contigs.RAST.CDS.278
   MetaNetX MNXR662

96. glycerol-3-phosphate dehydrogenase (NADP) (G3PD2), EC 1.1.1.94
   Glycerol 3-phosphate + NADP+ → Dihydroxyacetone phosphate + H+ + NADPH  (cytosol)
   Genes: ERR2221314.contigs.RAST.CDS.879
   Rhea 11099; KEGG R00844; MetaNetX MNXR99877

97. glycerol 3 phosphate oxidase (G3PO), EC 1.1.3.21
   Glycerol 3-phosphate + O2 → Dihydroxyacetone phosphate + Hydrogen peroxide  (cytosol)
   Genes: ERR2221314.contigs.RAST.CDS.2043
   MetaNetX MNXR14674

98. Phosphatidylserine syntase (n-C18:0) (PSSA180), EC 2.7.8.8
   CDP-1,2-dioctadecanoylglycerol + L-serine → CMP + H+ + phosphatidylserine (dioctadecanoyl, n-C18:0)  (cytosol)
   MetaNetX MNXR69817

99. Phosphatidylserine decarboxylase (n-C18:0) (PSD180), EC 4.1.1.65
   H+ + phosphatidylserine (dioctadecanoyl, n-C18:0) → CO2 + phosphatidylethanolamine (dioctadecanoyl, n-C18:0)  (cytosol)
   MetaNetX MNXR69806

100. apolipoprotein N acyl transferase (APAT), EC 2.3.1.-
   Acetyl-CoA + H2O + 2,3,4,5-Tetrahydrodipicolinate ⇌ N Acetyl L 2 amino 6 oxopimelate + CoA  (cytosol)
   Genes: ERR2221314.contigs.RAST.CDS.1278
   MetaNetX MNXR7835

101. diacylglycerol kinase (n-C12:0) (DAGK120), EC 2.7.1.107
   1,2-Diacyl-sn-glycerol (didodecanoyl, n-C12:0) + ATP → ADP + H+ + 1,2-didodecanoyl-sn-glycerol 3-phosphate  (cytosol)
   Genes: ERR2221314.contigs.RAST.CDS.1936
   MetaNetX MNXR94179

102. diacylglycerol kinase (n-C14:0) (DAGK140), EC 2.7.1.107
   1,2-Diacyl-sn-glycerol (ditetradecanoyl, n-C14:0) + ATP → ADP + H+ + 1,2-ditetradecanoyl-sn-glycerol 3-phosphate  (cytosol)
   Genes: ERR2221314.contigs.RAST.CDS.1936
   MetaNetX MNXR94180

103. diacylglycerol kinase (n-C14:1) (DAGK141), EC 2.7.1.107
   1,2-Diacyl-sn-glycerol (ditetradec-7-enoyl, n-C14:1) + ATP → ADP + H+ + 1,2-ditetradec-7-enoyl-sn-glycerol 3-phosphate  (cytosol)
   Genes: ERR2221314.contigs.RAST.CDS.1936
   MetaNetX MNXR94181

104. diacylglycerol kinase (n-C16:0) (DAGK160), EC 2.7.1.107
   1,2-Diacyl-sn-glycerol (dihexadecanoyl, n-C16:0) + ATP → ADP + H+ + 1,2-dihexadecanoyl-sn-glycerol 3-phosphate  (cytosol)
   Genes: ERR2221314.contigs.RAST.CDS.1936
   MetaNetX MNXR82117

105. diacylglycerol kinase (n-C16:1) (DAGK161), EC 2.7.1.107
   1,2-Diacyl-sn-glycerol (dihexadec-9-enoyl, n-C16:1) + ATP → ADP + H+ + 1,2-dihexadec-9-enoyl-sn-glycerol 3-phosphate  (cytosol)
   Genes: ERR2221314.contigs.RAST.CDS.1936
   MetaNetX MNXR94182

106. diacylglycerol kinase (n-C18:0) (DAGK180), EC 2.7.1.107
   1,2-Diacyl-sn-glycerol (dioctadecanoyl, n-C18:0) + ATP → ADP + H+ + 1,2-dioctadecanoyl-sn-glycerol 3-phosphate  (cytosol)
   Genes: ERR2221314.contigs.RAST.CDS.1936
   MetaNetX MNXR94183

107. diacylglycerol kinase (n-C18:1) (DAGK181), EC 2.7.1.107
   1,2-Diacyl-sn-glycerol (dioctadec-11-enoyl, n-C18:1) + ATP → ADP + H+ + 1,2-dioctadec-11-enoyl-sn-glycerol 3-phosphate  (cytosol)
   Genes: ERR2221314.contigs.RAST.CDS.1936
   MetaNetX MNXR94184

108. Glycerophosphodiester Phosphodiesterase (Glycerophosphocholine) (GPDDA1), EC 3.1.4.2, 3.1.4.46
   sn-Glycero-3-phosphocholine + H2O → Choline + Glycerol 3-phosphate + H+  (cytosol)
   Genes: ERR2221314.contigs.RAST.CDS.1095 or ERR2221314.contigs.RAST.CDS.2203 or ERR2221314.contigs.RAST.CDS.2105 or ERR2221314.contigs.RAST.CDS.2022
   Rhea 16064; KEGG R01030; MetaNetX MNXR100410

109. anteisoheptadecanoyl-Diacylglycerol kinase (IAHDGK), EC 2.7.1.107
   1,2-Dianteisoheptadecanoyl-sn-glycerol + ATP → ADP + H+ + 1,2-dianteisoheptadecanoyl-sn-glycerol 3-phosphate (14-methyl-hexadecanoyl, anteiso-C17)  (cytosol)
   Genes: ERR2221314.contigs.RAST.CDS.1936
   MetaNetX MNXR28711

110. anteisopentadecanoyl-Diacylglycerol kinase (IAPDGK), EC 2.7.1.107
   1,2-Dianteisopentadecanoyl-sn-glycerol + ATP → ADP + H+ + 1,2-dianteisopentadecanoyl-sn-glycerol 3-phosphate (12-methyl-tetradecanoyl, anteiso-C15)  (cytosol)
   Genes: ERR2221314.contigs.RAST.CDS.1936
   MetaNetX MNXR28714

111. isoheptadecanoyl-Diacylglycerol kinase (IHDGK), EC 2.7.1.107
   1,2-Diisoheptadecanoyl-sn-glycerol + ATP → ADP + H+ + 1,2-diisoheptadecanoyl-sn-glycerol 3-phosphate (15-methyl-hexadecanoyl, iso-C17)  (cytosol)
   Genes: ERR2221314.contigs.RAST.CDS.1936
   MetaNetX MNXR28710

112. isohexadecanoyl-Diacylglycerol kinase (IHXDGK), EC 2.7.1.107
   1,2-Diisohexadecanoyl-sn-glycerol + ATP → ADP + H+ + 1,2-diisohexadecanoyl-sn-glycerol 3-phosphate (14-methyl-pentadecanoyl, iso-C16)  (cytosol)
   Genes: ERR2221314.contigs.RAST.CDS.1936
   MetaNetX MNXR28715

113. isopentadecanoyl-Diacylglycerol kinase (IPDGK), EC 2.7.1.107
   1,2-Diisopentadecanoyl-sn-glycerol + ATP → ADP + H+ + 1,2-diisopentadecanoyl-sn-glycerol 3-phosphate (13-methyl-tetradecanoyl, iso-C15)  (cytosol)
   Genes: ERR2221314.contigs.RAST.CDS.1936
   MetaNetX MNXR28713

114. isotetradecanoyl-Diacylglycerol kinase (ITDGK), EC 2.7.1.107
   1,2-Diisotetradecanoyl-sn-glycerol + ATP → ADP + H+ + 1,2-diisotetradecanoyl-sn-glycerol 3-phosphate (12-methyl-tridecanoyl, iso-C14)  (cytosol)
   Genes: ERR2221314.contigs.RAST.CDS.1936
   MetaNetX MNXR28712

115. Lysophospholipase L1 (2-acylglycerophosphoethanolamine, n-C12:0) (LPLIPAL1E120), EC 3.1.1.5
   1-Acyl-sn-glycero-3-phosphoethanolamine (n-C12:0) + H2O → laurate + sn-Glycero-3-phosphoethanolamine + H+  (cytosol)
   Genes: ERR2221314.contigs.RAST.CDS.9 or ERR2221314.contigs.RAST.CDS.2548
   MetaNetX MNXR94194

116. Glycerophosphodiester phosphodiesterase (Glycerophosphoethanolamine) (GPDDA2), EC 3.1.4.46
   sn-Glycero-3-phosphoethanolamine + H2O → Ethanolamine + Glycerol 3-phosphate + H+  (cytosol)
   Genes: ERR2221314.contigs.RAST.CDS.1095 or ERR2221314.contigs.RAST.CDS.2203 or ERR2221314.contigs.RAST.CDS.2022 or ERR2221314.contigs.RAST.CDS.2105
   MetaNetX MNXR2803

117. Lysophospholipase L1 (2-acylglycerophosphoethanolamine, n-C14:0) (LPLIPAL1E140), EC 3.1.1.5
   1-Acyl-sn-glycero-3-phosphoethanolamine (n-C14:0) + H2O → sn-Glycero-3-phosphoethanolamine + H+ + tetradecanoate (n-C14:0)  (cytosol)
   Genes: ERR2221314.contigs.RAST.CDS.2548 or ERR2221314.contigs.RAST.CDS.9
   MetaNetX MNXR3277

118. Lysophospholipase L1 (2-acylglycerophosphoethanolamine, n-C14:1) (LPLIPAL1E141), EC 3.1.1.5
   1-Acyl-sn-glycero-3-phosphoethanolamine (n-C14:1) + H2O → sn-Glycero-3-phosphoethanolamine + H+ + tetradecenoate (n-C14:1)  (cytosol)
   Genes: ERR2221314.contigs.RAST.CDS.2548 or ERR2221314.contigs.RAST.CDS.9
   MetaNetX MNXR94195

119. Lysophospholipase L1 (2-acylglycerophosphoethanolamine, n-C16:0) (LPLIPAL1E160), EC 3.1.1.5
   1-Acyl-sn-glycero-3-phosphoethanolamine (n-C16:0) + H2O → sn-Glycero-3-phosphoethanolamine + H+ + Hexadecanoate (n-C16:0)  (cytosol)
   Genes: ERR2221314.contigs.RAST.CDS.9 or ERR2221314.contigs.RAST.CDS.2548
   MetaNetX MNXR3279

120. Lysophospholipase L1 (2-acylglycerophosphoethanolamine, n-C16:1) (LPLIPAL1E161), EC 3.1.1.5
   1-Acyl-sn-glycero-3-phosphoethanolamine (n-C16:1) + H2O → sn-Glycero-3-phosphoethanolamine + H+ + Hexadecenoate (n-C16:1)  (cytosol)
   Genes: ERR2221314.contigs.RAST.CDS.9 or ERR2221314.contigs.RAST.CDS.2548
   MetaNetX MNXR94196

121. Lysophospholipase L1 (2-acylglycerophosphoethanolamine, n-C18:0) (LPLIPAL1E180), EC 3.1.1.5
   1-Acyl-sn-glycero-3-phosphoethanolamine (n-C18:0) + H2O → sn-Glycero-3-phosphoethanolamine + H+ + octadecanoate (n-C18:0)  (cytosol)
   Genes: ERR2221314.contigs.RAST.CDS.2548 or ERR2221314.contigs.RAST.CDS.9
   MetaNetX MNXR80382

122. Lysophospholipase L1 (2-acylglycerophosphoethanolamine, n-C18:1) (LPLIPAL1E181), EC 3.1.1.5
   1-Acyl-sn-glycero-3-phosphoethanolamine (n-C18:1) + H2O → sn-Glycero-3-phosphoethanolamine + H+ + octadecenoate (n-C18:1)  (cytosol)
   Genes: ERR2221314.contigs.RAST.CDS.9 or ERR2221314.contigs.RAST.CDS.2548
   MetaNetX MNXR80383

123. Lysophospholipase L1 (2-acylglycerophosphoglycerol, n-C12:0) (LPLIPAL1G120), EC 3.1.1.5
   1-Acyl-sn-glycero-3-phosphoglycerol (n-C12:0) + H2O → laurate + Glycerophosphoglycerol + H+  (cytosol)
   Genes: ERR2221314.contigs.RAST.CDS.2548 or ERR2221314.contigs.RAST.CDS.9
   MetaNetX MNXR94197

124. Glycerophosphodiester phosphodiesterase (Glycerophosphoglycerol) (GPDDA4), EC 3.1.4.46
   Glycerophosphoglycerol + H2O → Glycerol 3-phosphate + Glycerol + H+  (cytosol)
   Genes: ERR2221314.contigs.RAST.CDS.1095 or ERR2221314.contigs.RAST.CDS.2203 or ERR2221314.contigs.RAST.CDS.2105 or ERR2221314.contigs.RAST.CDS.2022
   MetaNetX MNXR69183

125. Lysophospholipase L1 (2-acylglycerophosphoglycerol, n-C14:0) (LPLIPAL1G140), EC 3.1.1.5
   1-Acyl-sn-glycero-3-phosphoglycerol (n-C14:0) + H2O → Glycerophosphoglycerol + H+ + tetradecanoate (n-C14:0)  (cytosol)
   Genes: ERR2221314.contigs.RAST.CDS.2548 or ERR2221314.contigs.RAST.CDS.9
   MetaNetX MNXR94198

126. Lysophospholipase L1 (2-acylglycerophosphoglycerol, n-C14:1) (LPLIPAL1G141), EC 3.1.1.5
   1-Acyl-sn-glycero-3-phosphoglycerol (n-C14:1) + H2O → Glycerophosphoglycerol + H+ + tetradecenoate (n-C14:1)  (cytosol)
   Genes: ERR2221314.contigs.RAST.CDS.9 or ERR2221314.contigs.RAST.CDS.2548
   MetaNetX MNXR94199

127. Lysophospholipase L1 (2-acylglycerophosphoglycerol, n-C16:0) (LPLIPAL1G160), EC 3.1.1.5
   1-Acyl-sn-glycero-3-phosphoglycerol (n-C16:0) + H2O → Glycerophosphoglycerol + H+ + Hexadecanoate (n-C16:0)  (cytosol)
   Genes: ERR2221314.contigs.RAST.CDS.9 or ERR2221314.contigs.RAST.CDS.2548
   MetaNetX MNXR94200

128. Lysophospholipase L1 (2-acylglycerophosphoglycerol, n-C16:1) (LPLIPAL1G161), EC 3.1.1.5
   1-Acyl-sn-glycero-3-phosphoglycerol (n-C16:1) + H2O → Glycerophosphoglycerol + H+ + Hexadecenoate (n-C16:1)  (cytosol)
   Genes: ERR2221314.contigs.RAST.CDS.9 or ERR2221314.contigs.RAST.CDS.2548
   MetaNetX MNXR94201

129. Lysophospholipase L1 (2-acylglycerophosphoglycerol, n-C18:0) (LPLIPAL1G180), EC 3.1.1.5
   1-Acyl-sn-glycero-3-phosphoglycerol (n-C18:0) + H2O → Glycerophosphoglycerol + H+ + octadecanoate (n-C18:0)  (cytosol)
   Genes: ERR2221314.contigs.RAST.CDS.2548 or ERR2221314.contigs.RAST.CDS.9
   MetaNetX MNXR94202

130. Lysophospholipase L1 (2-acylglycerophosphoglycerol, n-C18:1) (LPLIPAL1G181), EC 3.1.1.5
   1-Acyl-sn-glycero-3-phosphoglycerol (n-C18:1) + H2O → Glycerophosphoglycerol + H+ + octadecenoate (n-C18:1)  (cytosol)
   Genes: ERR2221314.contigs.RAST.CDS.9 or ERR2221314.contigs.RAST.CDS.2548
   MetaNetX MNXR69346

131. Lysophospholipase L2 (2-acylglycerophosphotidate, n-C12:0) (LPLIPAL2A120), EC 3.1.1.5
   2-dodecanoyl-sn-glycerol 3-phosphate + H2O → laurate + Glycerol 3-phosphate + 2 H+  (cytosol)
   Genes: ERR2221314.contigs.RAST.CDS.2548 or ERR2221314.contigs.RAST.CDS.9
   MetaNetX MNXR69347

132. Lysophospholipase L2 (2-acylglycerophosphotidate, n-C14:0) (LPLIPAL2A140), EC 3.1.1.5
   2-tetradecanoyl-sn-glycerol 3-phosphate + H2O → Glycerol 3-phosphate + 2 H+ + tetradecanoate (n-C14:0)  (cytosol)
   Genes: ERR2221314.contigs.RAST.CDS.2548 or ERR2221314.contigs.RAST.CDS.9
   MetaNetX MNXR69348

133. Lysophospholipase L2 (2-acylglycerophosphotidate, n-C14:1) (LPLIPAL2A141), EC 3.1.1.5
   2-tetradec-7-enoyl-sn-glycerol 3-phosphate + H2O → Glycerol 3-phosphate + 2 H+ + tetradecenoate (n-C14:1)  (cytosol)
   Genes: ERR2221314.contigs.RAST.CDS.9 or ERR2221314.contigs.RAST.CDS.2548
   MetaNetX MNXR69349

134. Lysophospholipase L2 (2-acylglycerophosphotidate, n-C16:0) (LPLIPAL2A160), EC 3.1.1.5
   2-hexadecanoyl-sn-glycerol 3-phosphate + H2O → Glycerol 3-phosphate + 2 H+ + Hexadecanoate (n-C16:0)  (cytosol)
   Genes: ERR2221314.contigs.RAST.CDS.2548 or ERR2221314.contigs.RAST.CDS.9
   MetaNetX MNXR83224

135. Lysophospholipase L2 (2-acylglycerophosphotidate, n-C16:1) (LPLIPAL2A161), EC 3.1.1.5
   2-hexadec-9-enoyl-sn-glycerol 3-phosphate + H2O → Glycerol 3-phosphate + 2 H+ + Hexadecenoate (n-C16:1)  (cytosol)
   Genes: ERR2221314.contigs.RAST.CDS.2548 or ERR2221314.contigs.RAST.CDS.9
   MetaNetX MNXR80385

136. Lysophospholipase L2 (2-acylglycerophosphotidate, n-C18:0) (LPLIPAL2A180), EC 3.1.1.5
   2-octadecanoyl-sn-glycerol 3-phosphate + H2O → Glycerol 3-phosphate + 2 H+ + octadecanoate (n-C18:0)  (cytosol)
   Genes: ERR2221314.contigs.RAST.CDS.2548 or ERR2221314.contigs.RAST.CDS.9
   MetaNetX MNXR83225

137. Lysophospholipase L2 (2-acylglycerophosphotidate, n-C18:1) (LPLIPAL2A181), EC 3.1.1.5
   2-octadec-11-enoyl-sn-glycerol 3-phosphate + H2O → Glycerol 3-phosphate + 2 H+ + octadecenoate (n-C18:1)  (cytosol)
   Genes: ERR2221314.contigs.RAST.CDS.2548 or ERR2221314.contigs.RAST.CDS.9
   MetaNetX MNXR69352

138. Lysophospholipase L2 (2-acylglycerophosphoethanolamine, n-C12:0) (LPLIPAL2E120), EC 3.1.1.5
   2-Acyl-sn-glycero-3-phosphoethanolamine (n-C12:0) + H2O → laurate + sn-Glycero-3-phosphoethanolamine + H+  (cytosol)
   Genes: ERR2221314.contigs.RAST.CDS.2548 or ERR2221314.contigs.RAST.CDS.9
   MetaNetX MNXR94217

139. Lysophospholipase L2 (2-acylglycerophosphoethanolamine, n-C14:0) (LPLIPAL2E140), EC 3.1.1.5
   2-Acyl-sn-glycero-3-phosphoethanolamine (n-C14:0) + H2O → sn-Glycero-3-phosphoethanolamine + H+ + tetradecanoate (n-C14:0)  (cytosol)
   Genes: ERR2221314.contigs.RAST.CDS.2548 or ERR2221314.contigs.RAST.CDS.9
   MetaNetX MNXR3312

140. Lysophospholipase L2 (2-acylglycerophosphoethanolamine, n-C14:1) (LPLIPAL2E141), EC 3.1.1.5
   2-Acyl-sn-glycero-3-phosphoethanolamine (n-C14:1) + H2O → sn-Glycero-3-phosphoethanolamine + H+ + tetradecenoate (n-C14:1)  (cytosol)
   Genes: ERR2221314.contigs.RAST.CDS.2548 or ERR2221314.contigs.RAST.CDS.9
   MetaNetX MNXR94218

141. Lysophospholipase L2 (2-acylglycerophosphoethanolamine, n-C16:0) (LPLIPAL2E160), EC 3.1.1.5
   2-Acyl-sn-glycero-3-phosphoethanolamine (n-C16:0) + H2O → sn-Glycero-3-phosphoethanolamine + H+ + Hexadecanoate (n-C16:0)  (cytosol)
   Genes: ERR2221314.contigs.RAST.CDS.9 or ERR2221314.contigs.RAST.CDS.2548
   MetaNetX MNXR69370

142. Lysophospholipase L2 (2-acylglycerophosphoethanolamine, n-C16:1) (LPLIPAL2E161), EC 3.1.1.5
   2-Acyl-sn-glycero-3-phosphoethanolamine (n-C16:1) + H2O → sn-Glycero-3-phosphoethanolamine + H+ + Hexadecenoate (n-C16:1)  (cytosol)
   Genes: ERR2221314.contigs.RAST.CDS.2548 or ERR2221314.contigs.RAST.CDS.9
   MetaNetX MNXR94219

143. Lysophospholipase L2 (2-acylglycerophosphoethanolamine, n-C18:0) (LPLIPAL2E180), EC 3.1.1.5
   2-Acyl-sn-glycero-3-phosphoethanolamine (n-C18:0) + H2O → sn-Glycero-3-phosphoethanolamine + H+ + octadecanoate (n-C18:0)  (cytosol)
   Genes: ERR2221314.contigs.RAST.CDS.2548 or ERR2221314.contigs.RAST.CDS.9
   MetaNetX MNXR69371

144. Lysophospholipase L2 (2-acylglycerophosphoethanolamine, n-C18:1) (LPLIPAL2E181), EC 3.1.1.5
   2-Acyl-sn-glycero-3-phosphoethanolamine (n-C18:1) + H2O → sn-Glycero-3-phosphoethanolamine + H+ + octadecenoate (n-C18:1)  (cytosol)
   Genes: ERR2221314.contigs.RAST.CDS.9 or ERR2221314.contigs.RAST.CDS.2548
   MetaNetX MNXR94220

145. Lysophospholipase L2 (2-acylglycerophosphoglycerol, n-C12:0) (LPLIPAL2G120), EC 3.1.1.5
   2-Acyl-sn-glycero-3-phosphoglycerol (n-C12:0) + H2O → laurate + Glycerophosphoglycerol + H+  (cytosol)
   Genes: ERR2221314.contigs.RAST.CDS.2548 or ERR2221314.contigs.RAST.CDS.9
   MetaNetX MNXR94221

146. Lysophospholipase L2 (2-acylglycerophosphoglycerol, n-C14:0) (LPLIPAL2G140), EC 3.1.1.5
   2-Acyl-sn-glycero-3-phosphoglycerol (n-C14:0) + H2O → Glycerophosphoglycerol + H+ + tetradecanoate (n-C14:0)  (cytosol)
   Genes: ERR2221314.contigs.RAST.CDS.9 or ERR2221314.contigs.RAST.CDS.2548
   MetaNetX MNXR94222

147. Lysophospholipase L2 (2-acylglycerophosphoglycerol, n-C14:1) (LPLIPAL2G141), EC 3.1.1.5
   2-Acyl-sn-glycero-3-phosphoglycerol (n-C14:1) + H2O → Glycerophosphoglycerol + H+ + tetradecenoate (n-C14:1)  (cytosol)
   Genes: ERR2221314.contigs.RAST.CDS.9 or ERR2221314.contigs.RAST.CDS.2548
   MetaNetX MNXR94223

148. Lysophospholipase L2 (2-acylglycerophosphoglycerol, n-C16:0) (LPLIPAL2G160), EC 3.1.1.5
   2-Acyl-sn-glycero-3-phosphoglycerol (n-C16:0) + H2O → Glycerophosphoglycerol + H+ + Hexadecanoate (n-C16:0)  (cytosol)
   Genes: ERR2221314.contigs.RAST.CDS.9 or ERR2221314.contigs.RAST.CDS.2548
   MetaNetX MNXR94224

149. Lysophospholipase L2 (2-acylglycerophosphoglycerol, n-C16:1) (LPLIPAL2G161), EC 3.1.1.5
   2-Acyl-sn-glycero-3-phosphoglycerol (n-C16:1) + H2O → Glycerophosphoglycerol + H+ + Hexadecenoate (n-C16:1)  (cytosol)
   Genes: ERR2221314.contigs.RAST.CDS.9 or ERR2221314.contigs.RAST.CDS.2548
   MetaNetX MNXR94225

150. Lysophospholipase L2 (2-acylglycerophosphoglycerol, n-C18:0) (LPLIPAL2G180), EC 3.1.1.5
   2-Acyl-sn-glycero-3-phosphoglycerol (n-C18:0) + H2O → Glycerophosphoglycerol + H+ + octadecanoate (n-C18:0)  (cytosol)
   Genes: ERR2221314.contigs.RAST.CDS.2548 or ERR2221314.contigs.RAST.CDS.9
   MetaNetX MNXR94226

151. Lysophospholipase L2 (2-acylglycerophosphoglycerol, n-C18:1) (LPLIPAL2G181), EC 3.1.1.5
   2-Acyl-sn-glycero-3-phosphoglycerol (n-C18:1) + H2O → Glycerophosphoglycerol + H+ + octadecenoate (n-C18:1)  (cytosol)
   Genes: ERR2221314.contigs.RAST.CDS.2548 or ERR2221314.contigs.RAST.CDS.9
   MetaNetX MNXR94227